Cobalamine/B12 biosynthesis in Colwellia psychrerythraea 34H BAA-681

Genome GCF_000012325.1 (Gammaproteobacteria); 9 of 24 orthologous groups present.

- CysG, Uroporphyrinogen-III C-methyltransferase (COG0007; EC 2.1.1.107): CPS_RS02400 (WP_011041398.1, 321 aa), CPS_RS05015 (WP_011041963.1, 263 aa), CPS_RS18940 (WP_011044959.1, 292 aa)
  uroporphyrinogen III + 2 S-adenosyl-L-methionine = precorrin-2 + 2 S-adenosyl-L-homocysteine + H(+)
- CobM, Precorrin-4 methylase (COG2875; EC 2.1.1.133;EC 2.1.1.271): CPS_RS13100 (WP_011043718.1, 240 aa)
  precorrin-4 + S-adenosyl-L-methionine = precorrin-5 + S-adenosyl-L-homocysteine; Co-precorrin-4 + S-adenosyl-L-methionine = Co-precorrin-5A + S-adenosyl-L-homocysteine + H(+)
- CobB, Cobyrinic acid a,c-diamide synthase (COG1797; EC 6.3.5.9;EC6.3.5.11): CPS_RS05100 (WP_238383591.1, 470 aa)
  hydrogenobyrinate + 2 L-glutamine + 2 ATP + 2 H2O = hydrogenobyrinate a,c-diamide + 2 L-glutamate + 2 ADP + 2 phosphate + 2 H(+); cob(II)yrinate + 2 L-glutamine + 2 ATP + 2 H2O = cob(II)yrinate a,c diamide + 2 L-glutamate + 2 ADP + 2 phosphate + 2 H(+)
- BtuR, ATP:corrinoid adenosyltransferase (COG2109; EC 2.5.1.17): CPS_RS05105 (WP_011041985.1, 215 aa), CPS_RS05175 (WP_011042001.1, 205 aa)
  (1) 2 cob(II)alamin + reduced [electron-transfer flavoprotein] + 2 ATP = 2 adenosylcob(III)alamin + 2 triphosphate + oxidized [electron-transfer flavoprotein] + 3 H(+). (2) 2 cob(II)yrinate a,c diamide + reduced [electron-transfer flavoprotein] + 2 ATP = 2 adenosylcob(III)yrinate a,c-diamide + 2 triphosphate + oxidized [electron-transfer flavoprotein] + 3 H(+)
- CobQ, Cobyric acid synthase (COG1492; EC 6.3.5.10): CPS_RS16350 (WP_238383616.1, 505 aa)
  adenosylcob(III)yrinate a,c-diamide + 4 L-glutamine + 4 ATP + 4 H2O = adenosylcob(III)yrate + 4 L-glutamate + 4 ADP + 4 phosphate + 4 H(+)
- CbiB, Cobalamin biosynthesis protein CobD/CbiB (COG1270; EC 6.3.1.10): CPS_RS05085 (WP_011041980.1, 344 aa), CPS_RS21320 (WP_011045467.1, 321 aa)
  (1) (R)-1-aminopropan-2-yl phosphate + adenosylcob(III)yrate + ATP = adenosylcob(III)inamide phosphate + ADP + phosphate + H(+). (2) (R)-1-aminopropan-2-ol + adenosylcob(III)yrate + ATP = adenosylcob(III)inamide + ADP + phosphate + H(+)
- CobU, Adenosyl cobinamide kinase/adenosyl cobinamide phosphate guanylyltransferase (COG2087; EC 2.7.7.62;EC 2.7.1.156): CPS_RS16360 (WP_011044411.1, 186 aa)
  adenosylcob(III)inamide phosphate + GTP + H(+) = adenosylcob(III)inamide-GDP + diphosphate; (1) adenosylcob(III)inamide + GTP = adenosylcob(III)inamide phosphate + GDP + H(+). (2) adenosylcob(III)inamide + ATP = adenosylcob(III)inamide phosphate + ADP + H(+)
- CobS, Cobalamin synthase CobS (adenosylcobinamide-GDP ribazoletransferase) (COG0368; EC 2.7.8.26): CPS_RS16365 (WP_011044412.1, 295 aa)
  (1) alpha-ribazole + adenosylcob(III)inamide-GDP = adenosylcob(III)alamin + GMP + H(+). (2) alpha-ribazole 5'-phosphate + adenosylcob(III)inamide-GDP = adenosylcob(III)alamin 5'-phosphate + GMP + H(+)
- CobT, NaMN:DMB phosphoribosyltransferase (COG2038; EC 2.4.2.21): CPS_RS16370 (WP_011044413.1, 392 aa)
  5,6-dimethylbenzimidazole + nicotinate beta-D-ribonucleotide = alpha-ribazole 5'-phosphate + nicotinate + H(+)
Not found in this genome: CobF (COG2243), CobJ (COG1010), CobK (COG2099), CobL (COG2241), CobL (COG2242), CobH (COG2082), CobN (COG1429), CobT2 (COG4547), PduO (COG2096), CobY (COG2266), CbiK (COG4822), SirB (COG2138), CbiG (COG2073), CbiD (COG1903), CbiZ (COG1865)
